MapMan bin: Secondary metabolism > terpenoids > carotenoid biosynthesis > carotenes > lycopene epsilon cyclase (LCY-e)
Species: Marchantia polymorpha
Database: MapMan bin assignment (MapMan store resource 538)
Identifier: 9.1.6.1.5
Parent bin: Secondary metabolism > terpenoids > carotenoid biosynthesis > carotenes

Genes assigned to this bin (1):
- mapoly0057s0089
